# Ascorbate and aldarate metabolism - Halopseudomonas maritima
KEGG pathway harr00053
Organism: Halopseudomonas maritima (Prokaryotes > Bacteria > other Gammaproteobacteria > Halopseudomonas)
Projected from a reference pathway through KEGG orthologs, so not all of it need apply to this organism.
Class: Metabolism > Carbohydrate metabolism

## Reactions
* UDP-glucose => UDP-glucuronate. UDP-glucose + H2O + 2 NAD+ <=> UDP-glucuronate + 2 NADH + 2 H+ (R00286, EC 1.1.1.22). Catalysed by UDPglucose 6-dehydrogenase: HV822_02495, HV822_17605.
* D-Glucuronolactone <=> D-Glucarate. D-Glucuronolactone + NAD+ + 2 H2O <=> D-Glucarate + NADH + H+ (R02957, EC 1.2.1.3). Catalysed by aldehyde dehydrogenase (NAD+): HV822_17140.
* 2,5-Dioxopentanoate <=> 2-Oxoglutarate. 2,5-Dioxopentanoate + NADP+ + H2O <=> 2-Oxoglutarate + NADPH + H+ (R00264, EC 1.2.1.3). Catalysed by aldehyde dehydrogenase (NAD+): HV822_17140.
